AGORA2 Bacteroides vulgatus PC510: Exchange/demand reaction
Organism: Bacteroides vulgatus PC510
487 reactions and 112 genes.

1. Demand for ATP, Cytosolic (DM_atp_c_)
   ATP + Water => ADP + proton + hydrogenphosphate  (cytosol)

2. DNA replication (dreplication)
   => DNA replication  (cytosol)
   Genes: unknown gene and (WP_005838811.1 or CUU_RS18095 or WP_032938611.1 or WP_005790822.1) and CUU_RS08500 and CUU_RS04450 and (CUU_RS06010 or WP_005844612.1) and CUU_RS07670 and unknown gene and (CUU_RS15685 or CUU_RS12120 or WP_005840811.1 or CUU_RS05250 or CUU_RS14195 or WP_005844981.1 or CUU_RS04600 or WP_050540957.1 or WP_005845407.1) and CUU_RS03115 and CUU_RS10275 and unknown genes and CUU_RS17810 and CUU_RS03285 and CUU_RS16020 and CUU_RS08200 and unknown genes and CUU_RS11820 and (CUU_RS16265 or WP_005839754.1 or WP_032939151.1) and unknown gene and CUU_RS16695 and CUU_RS11840

3. Protein biosynthesis (pbiosynthesis)
   => Protein biosynthesis  (cytosol)
   Genes: CUU_RS05395 and CUU_RS00875 and CUU_RS06385 and CUU_RS0119685 and CUU_RS00865 and CUU_RS05455 and CUU_RS05520 and CUU_RS17350 and CUU_RS05490 and CUU_RS14505 and unknown gene and CUU_RS05465 and CUU_RS05560 and CUU_RS05515 and unknown gene and (CUU_RS08530 or WP_032938805.1) and CUU_RS08850 and CUU_RS13405 and CUU_RS13130 and CUU_RS12000 and CUU_RS13135 and unknown gene and CUU_RS05485 and CUU_RS05405 and CUU_RS16300 and CUU_RS06315 and CUU_RS03175 and CUU_RS16935 and CUU_RS05445 and CUU_RS15940 and CUU_RS08425 and CUU_RS05495 and CUU_RS05430 and (CUU_RS09790 or WP_005842959.1) and CUU_RS06580 and CUU_RS05440 and CUU_RS01900 and CUU_RS05540 and CUU_RS05625 and CUU_RS05470 and CUU_RS15495 and CUU_RS05475 and CUU_RS0119325 and CUU_RS13415 and CUU_RS06925 and CUU_RS03810 and unknown gene and CUU_RS07295 and CUU_RS17320 and CUU_RS13410 and CUU_RS05415 and CUU_RS05480 and CUU_RS05450 and CUU_RS17805 and CUU_RS18525 and CUU_RS07480 and unknown gene and CUU_RS05505 and CUU_RS05510 and CUU_RS05565 and CUU_RS00525 and CUU_RS16950 and CUU_RS05500 and CUU_RS05410 and CUU_RS11185 and CUU_RS05570 and CUU_RS05535 and CUU_RS04430 and unknown genes and CUU_RS16955 and CUU_RS05525 and CUU_RS17325 and CUU_RS05460 and CUU_RS17330 and CUU_RS05435 and unknown gene

4. RNA transcription (rtranscription)
   => RNA transcription  (cytosol)
   Genes: CUU_RS11835 and (CUU_RS07465 or WP_005843974.1) and CUU_RS06770 and CUU_RS05400 and unknown gene and CUU_RS05555 and (WP_005843258.1 or CUU_RS08925) and CUU_RS05550 and CUU_RS18000 and unknown gene and CUU_RS18455 and unknown genes

Boundary reactions, cytosol, leaves the system: 4-Hydroxy-benzyl alcohol; 5-deoxyribose; 5-Methylthio-D-ribose; S-Adenosyl-4-methylthio-2-oxobutanoate; Biotin; 5-Deoxyadenosine; teichuronic acid (GlcA + GalNac, 45 repeating unit); [ThiS protein].

Boundary reactions, cytosol, both ways: 4,5-dihydroxy-2,3-pentanedione; Produced biomass; Peptidoglycan polymer (n-1 subunits); Reduced glutathione; Sulfur; Thiocarboxy-[ThiS protein].

Boundary reactions, extracellular space, both ways: 1,2-Diacyl-sn-glycerol (dioctadecanoyl, n-C18:0); (S)-propane-1,2-diol; 1-hydroxy S-ibuprofen; 1-hydroxy S-ibuprofen-glucuronide; 1-OH-midazolam-glucuronide; 1-OH-midazolam; 2-hydroxy-atorvastatin-acid / ortho-hydroxy-atorvastatin acid; 2-hydroxy-atorvastatin-acyl-glucuronide; 2-hydroxy-atorvastatin-lactone / ortho-hydroxy-atorvastatin lactone; 2-hydroxy-atorvastatin-lactone-glucuronide; 2-hydroxy-S-ibuprofen; 2-hydroxy S-ibuprofen-glucuronide; 2-Oxobutanoate; 2-Hydroxycarbamazepine; 2-Hydroxy Carbamazepine Glucuronide; 2-Hydroxymetronidazole; 2-Hydroxymetronidazole Glucuronide; 3-hydroxy S-ibuprofen; 3-hydroxy S-ibuprofen-glucuronide; 3-methoxy-acetaminophen; 3-Hydroxycarbamazepine; 3-Hydroxy Carbamazepine Glucuronide; 3-Hydroxydesloratadine; 3-Hydroxydesloratadine Glucuronide; 3-Hydroxy N-Desethylamiodarone (3-Hydroxy_MDEA) (M8); 3-Hydroxy N-Desethylamiodarone Glucuronide (3-Hydroxy_MDEA_Glc) (M15); 3-Hydroxymorphinan; 3-Hydroxymorphinan O-Glucuronide; 4-Aminobutanoate; 4-Dehydroxytempol; 4-Dehydroxytempol 1-O-Glucuronide; 4-OH-midazolam-glucuronide; 4-Hydroxydiclofenac; 4-Hydroxydiclofenac Glucuronide; 4-Hydroxybenzyl Ketoprofen; 4-Hydroxybenzyl Ketoprofen Glucuronide; 4-Hydroxy Levamisole (M1); 4-Hydroxy Levamisole Glucuronide; 4-Hydroxymethamphetamine; 4-Hydroxymethamphetamine Glucuronide; 4-Hydroxypropanolol; 4-Hydroxypropranolol Glucuronide; 4-Hydroxytriazolam; 4-Hydroxy Triazolam Glucuronide; 4-Hydroxyvoriconazole; 4-Hydroxyvoriconazole Glucuronide; 4-OH-midazolam; 5-Hydroxy-Sulfapyridine; 5-Hydroxy-Sulfapyridine-O-Glucuronide; 5-hydroxy-fluvastatin; 5-hydroxy-fluvastatin-glucuronide; 6-beta-OH-gliclazide; 6-beta-OH-gliclazide-glucuronide; 6-hydroxy-fluvastatin; 6-hydroxy-fluvastatin-glucuronide; 7-Aminoclonazepam; 7-beta-OH-gliclazide; 7-beta-OH-gliclazide-glucuronide; 7-hydroxy-Efavirenz; 7-hydroxy-Efavirenz Glucuronide; 8,14-Dihydroxyefavirenz; 8,14-Dihydroxyefavirenz Glucuronide; 8-hydroxy-Efavirenz; 8-hydroxy-Efavirenz Glucuronide; chenodeoxycholate; N-Hydroxylated Phenacetin; N-Hydroxylated Phenacetin Glucuronide; R-6-Hydroxywarfarin; R-6-Hydroxywarfarin Glucuronate; R-7-Hydroxywarfarin; R-7-Hydroxy Warfarin Glucuronate; R-8-Hydroxywarfarin; R-8-Hydroxywarfarin Glucuronate; S-4-Hydroxywarfarin; S-4-Hydroxywarfarin Glucuronate; S-6-Hydroxywarfarin; S-6-Hydroxywarfarin Glucuronate; protein-linked serine or threonine residue (O-glycosylation site); T antigen (core 1); Tn antigen; Tyr-194 of apo-glycogenin protein (primer for glycogen synthesis); Acetate; Acetyl 4-Aminobenzoylglycine; Acetyl 4-Aminobenzoylglycine Glucuronide; N-acetyl-D-galactosamine; N-acetyl-D-glucosamine; acetaminophen/ paracetamol; Acetaminophen Glucuronide; Acetaminophen glucuronide; N-acetylneuraminate; Adenine; Adenosine; Adenosylcobalamin; 4-Hydroxyalprazolam; 4-Hydroxyalprazolam Glucuronide; Alpha-Hydroxyalprazolam; Alpha-Hydroxyalprazolam Glucuronide; Desmethylalfentanil (AM14); Desmethylalfentanil Glucuronide (AM14 Glucuronide); AM1c (cyclosporine); AM1c-glucuronide (cyclosporine); N-(4-Hydroxyphenyl)Propanamide (AM5); N-(4-Hydroxyphenyl)Propanamide Glucuronide (AM5 Glucuronide); Desmethylnoralfentanil (AM6); Desmethylnoralfentanil Glucuronide (AM6 Glucuronide); Amiodarone; Carboxylamiodarone (M12); Carboxylamiodarone Glucuronide (M19); Amiodarone Glucuronide (M16); 4-Aminobenzoylglycine; 4-Aminobenzoylglycine Glucuronide; Oxidation Product Of M3 M6; Amantadine M6 Glucuronide; Amylopectin, 900 repeat units; amylose (n=300 repeat units, alpha-1,4-glc); 7-Amino Nitrozepam; L-arabinose; Arabinoxylan; Arabinotriose; Arsenobetaine; atorvastatin-acid; atorvastatin-acyl-glucuronide / G2; atorvastatin-ether-glucuronide -G1; atorvastatin-lactone; atorvastatin-lactone-ether-glucuronide / G3; (Bis-(P-Hydroxyphenyl)-Pyridyl-2-Methane; Bis-(P-Hydroxy-Phenyl)-Pyridyl-2-Methane Glucuronide; BILR 355; BILR M10; BILR M12; BILR M14; BILR M15; BILR M16; BILR M7; Brivudine; Bosentan; Bosentan Glucuronide; (E)-5-(2-Bromovinyl)Uracil; benzoate; Benzoic Acid Glucuronide; Benzamide; calcium(2+); S-carboxy ibuprofen; S-carboxy ibuprofen glucuronide; Cob(I)alamin; Cob(II)alamin; Carbamazepine; Carbamazepine Glucuronide; Cadmium; CD6168.

Boundary reactions, extracellular space, both ways: CD6168 Glucuronide; Chloramphenicol; Chloramphenicol 3-Glucuronide; Cholate; Chloride; Celecoxib; Carboxycelecoxib; Carboxycelecoxib Glucuronide; Celecoxib Glucuronide; Clopidogrel Carboxylic Acid; Clopidogrel Acyl-Beta-D-Glucuronide; Carbon dioxide; Co2+; Core 2; Core 3; Core 4; Core 5; Core 6; Core 7; Core 8; chromate; cerivastatin-M1; cerivastatin-M23; crotonobetaine; Cu2+; cerivastatin-M1-glucuronide; cerivastatin-M23-glucuronide; L-cysteine; Clonazepam; Deaminated Amiodarone (M5); Deaminated Amiodarone Glucuronide (M14); Diclofenac; Diclofenac Acyl Glucuronide; deoxycholic acid; Di-N-Desethylamiodarone (DDEA); Di-N-Desethylamiodarone Glucuronide Conjugate (DDEA_Glc); Desmethylastemizole; Desmethylastemozole Glucuronide; Dextrin; Gemcitabine; 2,2-Difluorodeoxyuridine; glycochenodeoxycholate; Digoxin; Digoxin 16-Glucuronide; Deleobuvir; Deleobuvir Glucuronide; 5-O-Desmethyl Donepezil; 6-O-Desmethyldonepezil; Donepezil Metabolite M11; Donepezil Metabolite M12; Donepezil Metabolite M13; Donepezil Metabolite M14; Donepezil Metabolite M9; Etravarine Dihydroxylated (M4, M5, M6); Etravarine Dihydroxylated Glucuronide; Dihydroxyvoriconazole; Dihydroxyvoriconazole Glucuronide; disialyl-T antigen; Dextrorphan; Dextrorphan O-Glucuronide; Efavirenz; Efavirenz Glucuronide; Eltrombopag; Eltrombopag Glucuronide (M2); Eltrombopag M3 (Glucuronide Conjugate); Eltrombopag M4 (Glucuronide Conjugate); Estradiol c; 17beta-estradiol 3-glucosiduronic acid; Estriol c; 16-Glucuronide-estriol; Estrone cytosol; estrone 3-glucosiduronic acid; Ezetimibe; Ezetimibe Glucuronide; F1alpha; Fe2+; Fe3+; Formate; D-Fructose; Fumarate; fluvastatin; fluvstatin-glucuronide; des-isopropyl-dihydro-fluvastatin-tetranor; des-isopropyl-dihydro-fluvastatin-tetranor-glucuronide; D-Galactose; galactitol; D-Galacturonate; D-Glucosamine; gamma-butyrobetaine; glycocholate; glucuronide-conjugate of 3-methoxy-acetaminophen; D-glucose; D-glucuronate; Galantamine; Galantamine Glucuronide; L-glutamate; Glycine; glycine betaine; glycogen, structure 2 (glycogenin-1,6-{7[1,4-Glc], 4[1,4-Glc]}); glycogen, structure 4 (glycogenin-1,6-{2[1,4-Glc], [1,4-Glc]}); glycogen, structure 5 (glycogenin-2[1,4-Glc]); Gemfibrozil; Gemfibrozil 1-O-Beta-Glucuronide; Gemfibrozil M1 (4-Ring Hydroxylated Metabolite); Gemfibrozil M2 (Benzyl Alcohol Metabolite); Gemfibrozil M3 (Benzoic Acid Metabolite); M3 Glucuronide; M2 Glucuronide; M1 Glucuronide; GlcNAc-alpha-1,4-Core 1; GlcNAc-alpha-1,4-Core 2; glucuronide-thiomethyl-acetaminophen conjugate; Oxidized glutathione; proton; Hydrogen; Water; Hydrogen sulfide; Hg2+; Hesperetin; Hesperetin 3,7-Diglucuronide; Hesperetin 3-O-Glucuronide (Aglycone Of Hesperidin); Hesperetin 3-O-Sulfate; Hesperetin 3-O-Glucuronide 7-Sulfate; Hesperetin 7-O-Glucuronide (Aglycone Of Hesperidin); Hesperetin 7-O-Sulfate; Hesperetin 7-O-Glucuronide 3-Sulfate; ibuprofen-S; ibuprofen acyl glucuronide; Indomethacin; Indomethacin Glucuronide; Chicory inulin; Indinavir; Indanyl Glucuronide M1; Isobutyrate, 2-Methylpropanoate; Isocaproate; Isosorbide 5-Mononitrate; Isosorbide 5-Mononitrate 2-Beta-D-Glucuronide; Isovalerate, 3-Methylbutanoate; potassium; Kestose (2 fru, 1 glc inulin-type fructo-oligosaccharide); Kestopentaose (4 fru, 1 glc inulin-type fructo-oligosaccharide); Kestotetraose (3 fru, 1 glc inulin-type fructo-oligosaccharide); Ketoprofen (2-(3-Benzoylphenyl)Propionic Acid); Ketoprofen Glucuronide; D-lactate; L-lactate; Lactulose; Lactose; L-leucine; Losartan-E3174/ losartan-M6.

Boundary reactions, extracellular space, both ways: Losartan; Losartan-N1-glucuronide; Losartan-M4 (glucuronide derivative); Losartan-N2-glucuronide / Losartan-M7; Maltose; maltotriose; D-Mannose; mannotriose (beta-1,4); Midazolam; Midazolam Glucuronide; Midazolam-Glucuronide; Melibiose; methanol; D-Methionine; L-methionine; L-methionine-R-sulfoxide; L-Methionine Sulfoxide; magnesium; Misonidazole; Misonidazole Glucuronide; Mn2+; Menaquinone 7; Menaquinone 8; Morphine; Morphine 3-Glucuronide; Morphine 6-Glucuronide; Metronidazole; Metronidazole Beta-D-Glucuronide; Sodium; Nitrosochloramphenicol; Ammonium; Nisoldipine (M5); Nisoldipine (M5) Glucuronide; Norverapamil; Norverapamil Glucuronide; Nitrazepam, Benzalin, Neozepam; O2; O-Desmethylepigalantamine; O-Desmethylepigalantamine Glucuronide; O-Desmethylgalantamine; O-Desmethylgalantamine Glucuronide; Etravarine Monohydroxylated (M1, M2, M3); Etravarine Monohydroxylated Glucuronide (M7); P-Hydroxyphenobarbital; Phenobarbital O-Glucuronide; Lead; p-Cresol; Protoheme; p-hydroxyphenylpropionic acid; 3-(3-Hydroxyphenyl)Propionate Glucuronide; Phenacetin Glucuronide; hydrogenphosphate; Pimelate; Propionate; Diphosphate; L-proline; Probenecid; Probenecid Acyl Beta-D-Glucuronide; Prontosil; Prontosil Glucuronide; Propranolol; Propranolol Glucuronide; Paroxetine Mi; Paroxetine Mii; Paroxetine Mii Glucuronide; Paroxetine Mi Glucuronide; Putrescine; pitavastatin; pitavastatin-glucuronide; pravastatin; pravastatin glucuronide; Pyruvate; R406; Lactam N-Glucuronide Of R406; R529; Glucuronide R529; R788 (Fostamatinib); Raffinose; Regorafenib; regorafenib-N-ß-glucuronide; Repaglinide; Repaglinide Acyl-Beta-D-Glucuronide; L-Rhamnose; SKF 104557 (N-Despropyl Ropinirole); SKF 104557 Carbamyl Glucuronide; SKF 96990; SKF 96990 Glucuronide; Hydroxy Ropinirole; SKF 89124 Glucuronide; rosuvastatin; rosuvastatin-glucuronide; sialyl-T antigen; sialyl-Tn antigen; Sb-611855 (Intermediate Of M3); Sb_Y (Intermediate Of M4); SCH 488128; SCH 57871; SCH 57871 Glucuronide; L-serine; Nw 1689 (N-Dealkylated Safinamide); Nw 1689 Acyl Glucuronide; Sulfathiazole; Sulfathiazole Glucuronide; simvastatin-acyl-glucuronide; 2-Sulfamoylacetylphenol; 2-Sulfamoylacetylphenol Glucuronide; simvastatin dihydroxy acid form; SN-38; SN38 glucuronide; sulfate; Spermidine; Sulfinpyrazone; Sulfinpyrazone Glucuronide; Sulfinpyrazone Sulfone; Sulfinpyrazone Sulfone Glucuronide; Sorivudine; Sitagliptin; Sitagliptin M3 (Ether Glucuronide Conjugate Of A Hydroxylated Derivative); Sitagliptin M4 (N-Carbomyl Glucuronide Conjugate); Stachyose; Succinate; Sucrose; N-(2-Methyl-3-Chlorophenyl)-Anthranilic Acid; Taurine; taurocholate; taurochenodeoxycholate; Taurodeoxycholic acid; Troglitazone; Troglitazone Glucuronide; thiomethyl-sulphoxide-conjugate-acetaminophen; Tolfenamic Acid; Tolfenamic Acid 1A; Tolfenamic Acid 1B; Tolfenamic Acid 1X; Tolfenamic Acid 2; Tolfenamic Acid 2A; Tolfenamic Acid 3; Tolfenamic Acid 4; N-(2-Hydroxymethyl-3-Chlorophenyl)-Anthranilic Acid; N-(2-Hydroxymethyl-3-Chloro-4-Hydroxyphenyl)-Anthranilic Acid; N-(2-Formyl-3-Chlorophenyl) Anthranilic Acid; N-(2-Methyl-3- Chloro-4-Hydroxyphenyl)-Anthranilic Acid; Tolfenamic Acid M4A; N-(2-Methyl-3-Chloro-5-Hydroxyphenyl)-Anthranilic Acid; Tolfenamic Acid M5A; Tolfenamic Acid M5B; N-(2-Carboxy-3-Chlorophenyl)-Anthranilic Acid; N-(2-Methyl-3-Chloro-4-Metoxyphenyl)-Anthranilic Acid; Telmisartan; Telmisartan Glucuronide.

Boundary reactions, extracellular space, both ways: thiomethyl-conjugate-acetaminophen; Tolcapone; Tolcapone N-Acetyl Amino Metabolite; Tolcapone N-Acetyl Amino Glucuronide; Tolcapone Amine Derivative; Tolcapone Amine Glucuronide; Tolcapone 3-Beta-D-Glucuronide; Tempol 1-O-Glucuronide And 4-O-Glucoside; Tempol 4-O-Glucoside; Tempol 4-O-Glucuronide; Tempol Hydroxylamine; thiomethyl-sulphoxide-acetaminophen-glucuronide; thiosulfate(2-); L-valine; Xanthine; xanthosine; aldehydo-D-xylose; Xylooligosaccharide, xylotetraose; Zinc.

Genes: WP_005838811.1, CUU_RS18095, WP_032938611.1, WP_005790822.1, CUU_RS08500, CUU_RS04450, CUU_RS06010, WP_005844612.1, CUU_RS07670, CUU_RS15685, CUU_RS12120, WP_005840811.1, CUU_RS05250, CUU_RS14195, WP_005844981.1, CUU_RS04600, WP_050540957.1, WP_005845407.1, CUU_RS03115, CUU_RS10275, CUU_RS17810, CUU_RS03285, CUU_RS16020, CUU_RS08200, CUU_RS11820, CUU_RS16265, WP_005839754.1, WP_032939151.1, CUU_RS16695, CUU_RS11840, CUU_RS05395, CUU_RS00875, CUU_RS06385, CUU_RS0119685, CUU_RS00865, CUU_RS05455, CUU_RS05520, CUU_RS17350, CUU_RS05490, CUU_RS14505, CUU_RS05465, CUU_RS05560, CUU_RS05515, CUU_RS08530, WP_032938805.1, CUU_RS08850, CUU_RS13405, CUU_RS13130, CUU_RS12000, CUU_RS13135, CUU_RS05485, CUU_RS05405, CUU_RS16300, CUU_RS06315, CUU_RS03175, CUU_RS16935, CUU_RS05445, CUU_RS15940, CUU_RS08425, CUU_RS05495, CUU_RS05430, CUU_RS09790, WP_005842959.1, CUU_RS06580, CUU_RS05440, CUU_RS01900, CUU_RS05540, CUU_RS05625, CUU_RS05470, CUU_RS15495, CUU_RS05475, CUU_RS0119325, CUU_RS13415, CUU_RS06925, CUU_RS03810, CUU_RS07295, CUU_RS17320, CUU_RS13410, CUU_RS05415, CUU_RS05480, CUU_RS05450, CUU_RS17805, CUU_RS18525, CUU_RS07480, CUU_RS05505, CUU_RS05510, CUU_RS05565, CUU_RS00525, CUU_RS16950, CUU_RS05500, CUU_RS05410, CUU_RS11185, CUU_RS05570, CUU_RS05535, CUU_RS04430, CUU_RS16955, CUU_RS05525, CUU_RS17325, CUU_RS05460, CUU_RS17330, CUU_RS05435, CUU_RS11835, CUU_RS07465, WP_005843974.1, CUU_RS06770, CUU_RS05400, CUU_RS05555, WP_005843258.1, CUU_RS08925, CUU_RS05550, CUU_RS18000, CUU_RS18455